A KEGG organism pathway
Organism: Oceanithermus profundus (Prokaryotes > Bacteria > Deinococcota > Oceanithermus)
The steps and any description are KEGG's general ones. This genome's genes are matched to them by orthology.

## Reaction sequence 1
(1) D-Fructose 6-phosphate + D-Glyceraldehyde 3-phosphate <=> D-Erythrose 4-phosphate + D-Xylulose 5-phosphate (R01067, EC 2.2.1.1). Catalysed by transketolase: Ocepr_1662, Ocepr_2187, Ocepr_2188.
(2) D-Erythrose 4-phosphate + D-Fructose 6-phosphate <=> Sedoheptulose 7-phosphate + D-Glyceraldehyde 3-phosphate. Sedoheptulose 7-phosphate + D-Glyceraldehyde 3-phosphate <=> D-Erythrose 4-phosphate + D-Fructose 6-phosphate (R08575, EC 2.2.1.2). Catalysed by transaldolase: Ocepr_1146.
(3) Sedoheptulose 7-phosphate + D-Glyceraldehyde 3-phosphate <=> D-Ribose 5-phosphate + D-Xylulose 5-phosphate (R01641, EC 2.2.1.1). Catalysed by transketolase: Ocepr_1662, Ocepr_2187, Ocepr_2188.
(4) D-Xylulose 5-phosphate <=> D-Ribulose 5-phosphate. D-Ribulose 5-phosphate <=> D-Xylulose 5-phosphate (R01529, EC 5.1.3.1). Catalysed by ribulose-phosphate 3-epimerase: Ocepr_0366, Ocepr_0783.
(5) D-Ribulose 5-phosphate <=> D-Ribose 5-phosphate. D-Ribose 5-phosphate <=> D-Ribulose 5-phosphate (R01056, EC 5.3.1.6). Catalysed by ribose 5-phosphate isomerase A: Ocepr_1075.

## Reaction sequence 2 (genes listed for only part of it)
(1) beta-D-Glucose 6-phosphate => D-Glucono-1,5-lactone 6-phosphate. Reaction R02736 or R10907. No gene is listed for this step.
(2) D-Glucono-1,5-lactone 6-phosphate => 6-Phospho-D-gluconate. Reaction R02035. No gene is listed for this step.
(3) 6-Phospho-D-gluconate => D-Ribulose 5-phosphate. Reaction R01528 or R10221. No gene is listed for this step.
(4) D-Ribulose 5-phosphate <=> D-Xylulose 5-phosphate. Reaction R01529 (Ocepr_0366, Ocepr_0783), as in step 4 of reaction sequence 1.
(5) From the product of step 3: D-Ribulose 5-phosphate <=> D-Ribose 5-phosphate. Reaction R01056 (Ocepr_1075), as in step 5 of reaction sequence 1.
(6) D-Ribose 5-phosphate + D-Xylulose 5-phosphate <=> Sedoheptulose 7-phosphate + D-Glyceraldehyde 3-phosphate. Reaction R01641 (Ocepr_1662, Ocepr_2187, Ocepr_2188), as in step 3 of reaction sequence 1.
(7) Sedoheptulose 7-phosphate + D-Glyceraldehyde 3-phosphate <=> D-Erythrose 4-phosphate + D-Fructose 6-phosphate. Reaction R08575 (Ocepr_1146), as in step 2 of reaction sequence 1.
(8) D-Erythrose 4-phosphate + D-Xylulose 5-phosphate <=> D-Fructose 6-phosphate + D-Glyceraldehyde 3-phosphate. Reaction R01067 (Ocepr_1662, Ocepr_2187, Ocepr_2188), as in step 1 of reaction sequence 1.
(9) D-Fructose 6-phosphate <=> alpha-D-Glucose 6-phosphate. alpha-D-Glucose 6-phosphate <=> D-Fructose 6-phosphate (R13199, EC 5.3.1.9). Catalysed by glucose-6-phosphate isomerase: Ocepr_0148.
(10) alpha-D-Glucose 6-phosphate <=> beta-D-Glucose 6-phosphate (R02739, EC 5.3.1.9). Catalysed by glucose-6-phosphate isomerase: Ocepr_0148.

## Reaction sequence 3 (genes listed for only part of it)
(1) D-Ribulose 5-phosphate + Formaldehyde <=> D-arabino-Hex-3-ulose 6-phosphate. Reaction R05338. No gene is listed for this step.
(2) D-arabino-Hex-3-ulose 6-phosphate <=> D-Fructose 6-phosphate. Reaction R05339. No gene is listed for this step.
(3) D-Fructose 6-phosphate => D-Fructose 1,6-bisphosphate. ATP + D-Fructose 6-phosphate <=> ADP + D-Fructose 1,6-bisphosphate (R00756, EC 2.7.1.11). Catalysed by 6-phosphofructokinase 1: Ocepr_1695.
(4) D-Fructose 1,6-bisphosphate <=> D-Glyceraldehyde 3-phosphate. D-Fructose 1,6-bisphosphate <=> Glycerone phosphate + D-Glyceraldehyde 3-phosphate (R01068, EC 4.1.2.13). Catalysed by fructose-bisphosphate aldolase, class II: Ocepr_0454.

## Further reactions
* D-Ribose 5-phosphate <=> 5-Phospho-alpha-D-ribose 1-diphosphate. ATP + D-Ribose 5-phosphate <=> AMP + 5-Phospho-alpha-D-ribose 1-diphosphate (R01049, EC 2.7.6.1). Catalysed by ribose-phosphate pyrophosphokinase: Ocepr_0613, Ocepr_1939.
* D-Glyceraldehyde => D-Glycerate. D-Glyceraldehyde + H2O + Oxidized ferredoxin <=> D-Glycerate + H+ + Reduced ferredoxin (R08571, EC 1.2.7.5). Catalysed by aldehyde:ferredoxin oxidoreductase: Ocepr_0207, Ocepr_2171.
* D-Fructose 1,6-bisphosphate => D-Fructose 6-phosphate. D-Fructose 1,6-bisphosphate + H2O <=> D-Fructose 6-phosphate + Orthophosphate (R00762, EC 3.1.3.11). Catalysed by fructose-1,6-bisphosphatase II: Ocepr_1301.
* alpha-D-Glucose 6-phosphate <=> beta-D-Fructose 6-phosphate (R02740, EC 5.3.1.9). Catalysed by glucose-6-phosphate isomerase: Ocepr_0148.
* D-Glycerate => 2-Phospho-D-glycerate. D-Glycerate + ATP <=> 2-Phospho-D-glycerate + ADP (R08572, EC 2.7.1.165). Catalysed by glycerate 2-kinase: Ocepr_1765.
* D-Ribose <=> D-Ribose 5-phosphate. ATP + D-Ribose <=> ADP + D-Ribose 5-phosphate (R01051, EC 2.7.1.15). Catalysed by ribokinase: Ocepr_0581, Ocepr_1945.
* alpha-D-Ribose 1-phosphate <=> D-Ribose 5-phosphate (R01057, EC 5.4.2.7). Catalysed by phosphopentomutase: Ocepr_2179.
* 2-Deoxy-D-ribose 1-phosphate <=> 2-Deoxy-D-ribose 5-phosphate (R02749, EC 5.4.2.7). Catalysed by phosphopentomutase: Ocepr_2179.
* 2-Deoxy-D-ribose 5-phosphate <=> D-Glyceraldehyde 3-phosphate. 2-Deoxy-D-ribose 5-phosphate <=> D-Glyceraldehyde 3-phosphate + Acetaldehyde (R01066, EC 4.1.2.4). Catalysed by deoxyribose-phosphate aldolase: Ocepr_0653.
* Deoxyribose <=> 2-Deoxy-D-ribose 5-phosphate. 2-Deoxy-D-ribose 5-phosphate + ADP <=> Deoxyribose + ATP (R02750, EC 2.7.1.15). Catalysed by ribokinase: Ocepr_0581, Ocepr_1945.

Name of this pathway: Pentose phosphate pathway - Oceanithermus profundus
KEGG pathway opr00030
Class: Metabolism > Carbohydrate metabolism

## Modules complete in this genome
* PRPP biosynthesis, ribose-5P => PRPP (M00005)
* Pentose phosphate pathway, non-oxidative phase, fructose-6P => ribose-5P (M00007)
